UMP biosynthesis via salvage pathway in Roseomonas mucosa

Class: Pyrimidine metabolism. Proteins placed by automatic annotation (unreviewed entries).

Sub-pathway: UMP from uracil
Step 1 of 1: uracil phosphoribosyltransferase (EC 2.4.2.9). Genes: upp (APZ41_015975, A0A1S8D1L2)
  UMP + diphosphate = 5-phospho-alpha-D-ribose 1-diphosphate + uracil [RHEA:13017]
